Pathway: RNA degradation - Phocoenobacter skyensis
KEGG pathway psky03018
Organism: Phocoenobacter skyensis (Prokaryotes > Bacteria > other Gammaproteobacteria > Phocoenobacter)
The steps and any description are KEGG's general ones. This genome's genes are matched to them by orthology.
Class: Genetic Information Processing > Folding, sorting and degradation

Genes:
  A6B44_08510: RNA pyrophosphohydrolase [K08311; EC 3.6.1.-]
  A6B44_09385: ribonuclease E [K08300; EC 3.1.26.12]
  A6B44_02455: ATP-dependent RNA helicase RhlB [K03732; EC 5.6.2.7]
  A6B44_01520: phosphopyruvate hydratase [K01689; EC 4.2.1.11]
  A6B44_03640: polyribonucleotide nucleotidyltransferase [K00962; EC 2.7.7.8]
  A6B44_01590: ATP-dependent RNA helicase RhlE [K11927; EC 5.6.2.7]
  A6B44_08825: ribonuclease R [K12573; EC 3.1.13.1]
  A6B44_03645: ATP-dependent RNA helicase [K05592; EC 5.6.2.7]
  A6B44_08305: ATP-dependent DNA helicase RecQ [K03654; EC 5.6.2.4]
  A6B44_10370: transcription termination factor Rho [K03628]
  A6B44_05825: 6-phosphofructokinase [K00850; EC 2.7.1.11]
  A6B44_09605: chaperonin GroL [K04077; EC 5.6.1.7]
  A6B44_10595: RNA chaperone Hfq [K03666]
  A6B44_07000: poly(A) polymerase [K00970; EC 2.7.7.19]
